Chromatin organisation > DNA methylation > ROS1-mediated DNA demethylation > ROS1-recruitment complex > component IDM1
Triticum dicoccoides, MapMan bin assignment (PLAZA 5.0)

Identifier: 12.5.3.2.2
Parent bin: Chromatin organisation > DNA methylation > ROS1-mediated DNA demethylation > ROS1-recruitment complex

Genes assigned to this bin (4):
LOC119355189 LOC119357316 LOC119364315 LOC119366627
